Thiamine metabolism in Citrobacter sedlakii
Subsystem of 67826.48 (emmamglass/ProbioticsAndWomensHealth), a genome-scale metabolic model of Citrobacter sedlakii. It holds 9 reactions and 13 genes.
The model file names no subsystems; reactions are grouped by the subsystem or pathway that their identifiers have in BiGG, VMH, KEGG or MetaCyc, so a group may be only a fragment of its pathway.
The model names genes by KEGG entries, such as cfar:CI104_06300. These are probably homologs, not this organism's own genes.

1. 1-Deoxy-D-Xylulose-5-Phosphate Synthase (rxn27845_c), EC 2.2.1.7
   Pyruvate + H+ + Glyceraldehyde3-phosphate → CO2 + 1-deoxy-D-xylulose5-phosphate  (cytosol)
   Genes: cfar:CI104_06300

2. Hydroxymethylpyrimidine Kinase (Phosphorylating) (rxn28046_c), EC 2.7.1.49
   Toxopyrimidine + ATP ⇌ ADP + H+ + 4-Amino-5-phosphomethyl-2-methylpyrimidine  (cytosol)
   Genes: pdt:Prede_1751 or ece:Z3267

3. Hydroxymethylpyrimidine Phosphokinase (rxn28109_c), EC 2.7.4.7
   4-Amino-5-phosphomethyl-2-methylpyrimidine + ATP ⇌ ADP + 4-Amino-2-methyl-5-diphosphomethylpyrimidine  (cytosol)
   Genes: pdt:Prede_1751 or ece:Z3267

4. Tmp-Ppase (rxn29006_c), EC 2.5.1.3
   4-Methyl-5--2-phosphoethyl-thiazole + 4-Amino-2-methyl-5-diphosphomethylpyrimidine + H+ ⇌ PPi + Thiamine phosphate  (cytosol)
   Genes: ecle:ECNIH2_01920

5. Rxnqt-4191.D (rxn33098_c), EC 3.1.3.-, 3.1.3.100, 3.1.3.2
   Thiamine phosphate + H2O → Thiamin + Phosphate + H+  (cytosol)
   Genes: psuu:Psuf_007680 or llm:llmg_1854 or cir:C2U53_12605 or bba:Bd3653

6. Thiamin Diphosphate Phosphohydrolase (rxn31790_c), EC 3.6.1.15
   TPP + H2O ⇌ Phosphate + H+ + Thiamine phosphate  (cytosol)
   Genes: psuu:Psuf_007680 or cir:C2U53_12605

7. ATP:thiamin-phosphate phosphotransferase (rxn38718_c), EC 2.7.4.16
   ATP + Thiamine phosphate → ADP + TPP  (cytosol)
   Genes: puf:UFO1_1276 or cro:ROD_04661

8. ATP:thiamine phosphotransferase (rxn01538_c), EC 2.7.1.89
   ADP + Thiamine phosphate → ATP + Thiamin  (cytosol)
   Genes: cro:ROD_11681 or opr:Ocepr_0718

9. Hydroxyethylthiazole Kinase (rxn31983_c), EC 2.7.1.50
   4-Methyl-5--2-hydroxyethyl-thiazole + ATP ⇌ ADP + H+ + 4-Methyl-5--2-phosphoethyl-thiazole  (cytosol)
   Genes: caf:AL524_11500